AMP biosynthesis via de novo pathway in Paenactinomyces guangxiensis

Class: Purine metabolism. Proteins placed by automatic annotation (unreviewed entries).

Sub-pathway: AMP from IMP
Step 1 of 2: adenylosuccinate synthase (EC 6.3.4.4). Genes: purA (H1191_07185, A0A7W2A731)
  IMP + L-aspartate + GTP = N(6)-(1,2-dicarboxyethyl)-AMP + GDP + phosphate + 2 H(+) [RHEA:15753]
Step 2 of 2: adenylosuccinate lyase (EC 4.3.2.2). Genes: purB (H1191_14390, A0A7W1WTE0)
  N(6)-(1,2-dicarboxyethyl)-AMP = fumarate + AMP [RHEA:16853]
  (2S)-2-[5-amino-1-(5-phospho-beta-D-ribosyl)imidazole-4-carboxamido]succinate = 5-amino-1-(5-phospho-beta-D-ribosyl)imidazole-4-carboxamide + fumarate [RHEA:23920]
